EMBL GEMs Nocardia rhamnosiphila NBRC 108938 NRRL B 24637: Redox Metabolism
Organism: Nocardia rhamnosiphila NBRC 108938 NRRL B 24637
7 reactions and 11 genes.
The model file names no subsystems; reactions are grouped by the subsystem or pathway that their identifiers have in BiGG, VMH, KEGG or MetaCyc, so a group may be only a fragment of its pathway.

1. BMNMSHS
   Mycothiol (reduced) + Bimane => 2 H+ + Bimane conjugated mycothiol (mtb)  (cytosol)

2. Cys-1D-myo-inositol 2-deoxy-D-glucopyranoside synthase (CIGAMS)
   ATP + L-Cysteine + 1D-myo-inositol 2-deoxy-D-glucopyranoside => AMP + 2 H+ + Diphosphate + Cys-1D-myo-inositol 2-deoxy-D-glucopyranoside  (cytosol)
   Genes: mshC [WP_030519987_1]

3. CYTBD2
   2 H+ [cytosol] + Menaquinol 8 [cytosol] + 0.5 O2 [cytosol] => H2O [cytosol] + Menaquinone 8 [cytosol] + 2 H+ [extracellular space]
   Genes: cydC [WP_030522848_1] and NRH01S_RS21650 [WP_030522849_1] and cydB [WP_030522850_1] and NRH01S_RS21640 [WP_030522851_1]

4. Peroxidase (multiple substrates) (PRDX), EC 1.11.1.7
   Hydrogen peroxide + Methanol => Formaldehyde + 2 H2O  (cytosol)
   Genes: katG [WP_030519931_1]

5. Aldehyde dehydrogenase  formaldehyde  NAD (ALDD1), EC 1.2.1.46
   Formaldehyde + H2O + NAD+ => Formate + 2 H+ + NADH  (cytosol)
   Genes: NRH01S_RS02815 [WP_030520039_1] or NRH01S_RS20580 [WP_030521024_1] or NRH01S_RS17570 [WP_030523300_1] or NRH01S_RS34105 [WP_030524618_1]

6. FORMCOAL
   ATP + CoA + Formate => AMP + Formyl-CoA + Diphosphate  (cytosol)

7. Formyl coa hydrolase (FCOAH2), EC 3.1.2.10
   Formyl-CoA + H2O => CoA + Formate + H+  (cytosol)
   Genes: NRH01S_RS10420 [WP_030521553_1]